EMBL GEMs Chryseobacterium hispalense DSM 25574: Xylan Metabolism
Organism: Chryseobacterium hispalense DSM 25574
6 reactions and 4 genes.
The model file names no subsystems; reactions are grouped by the subsystem or pathway that their identifiers have in BiGG, VMH, KEGG or MetaCyc, so a group may be only a fragment of its pathway.

reaction | equation | compartment | EC | gene rule | PMID
GLCURS1: Alpha-glucuronidase, de-branching xylan | H2O + Xylan (4 backbone units, 1 glcur side chain) <=> D-Glucuronate + Xylotetraose | cytosol | - | WP_029292543.1 | -
XYLOS1: Exo-xylosidase | 3 H2O + Xylotetraose <=> 4 D-Xylose | cytosol | - | WP_029296968.1 or WP_029297046.1 | -
XYLOS2: Exo-xylosidase | 2 H2O + Xylotriose <=> 3 D-Xylose | cytosol | - | WP_029296968.1 or WP_029297046.1 | -
XYLOS3: Exo-xylosidase | H2O + Xylobiose <=> 2 D-Xylose | cytosol | - | WP_029296968.1 or WP_029297046.1 | -
XYL2e: Xylanase (endo-acting) (extracellular) | H2O + Xylan (12 backbone units, 3 glcur side chain) => Xylan (4 backbone units, 1 glcur side chain) + Xylan (8 backbone units, 2 glcur side chain) | extracellular space | - | WP_029292541.1 | -
XYLe: Xylanase (endo-acting) (extracellular) | H2O + Xylan (8 backbone units, 2 glcur side chain) => 2 Xylan (4 backbone units, 1 glcur side chain) | extracellular space | - | WP_029292541.1 | -

Genes: WP_029292543.1, WP_029292541.1, WP_029296968.1, WP_029297046.1